# RNA processing > RNA modification > thiolation > CTU1-URM1 pathway > CTU1-CTU2 tRNA thiouridylase complex > component CTU1

Organism: Brassica napus
Source: MapMan bin assignment (PLAZA 5.0)

Genes assigned to this bin (4):
- C04p05180
- A07p41740
- C06p50120
- A05p04470

Identifier: 16.5.5.1.4.1
Parent bin: RNA processing > RNA modification > thiolation > CTU1-URM1 pathway > CTU1-CTU2 tRNA thiouridylase complex
